Adenosylcobalamin biosynthesis in Pelagerythrobacter rhizovicinus

Class: Cofactor biosynthesis. Proteins placed by automatic annotation (unreviewed entries).

Sub-pathway: adenosylcobalamin from cob(II)yrinate a,c-diamide
Step 2 of 7: corrinoid adenosyltransferase (EC 2.5.1.17). Genes: ETX26_13775 (A0A4Q2KKH5)
  2 cob(II)yrinate a,c diamide + reduced [electron-transfer flavoprotein] + 2 ATP = 2 adenosylcob(III)yrinate a,c-diamide + 2 triphosphate + oxidized [electron-transfer flavoprotein] + 3 H(+) [RHEA:11528]
  2 cob(II)alamin + reduced [electron-transfer flavoprotein] + 2 ATP = 2 adenosylcob(III)alamin + 2 triphosphate + oxidized [electron-transfer flavoprotein] + 3 H(+) [RHEA:28671]
